One subsystem of 9755 (GEMsforTrophicLevels), a genome-scale metabolic model of Physeter macrocephalus: 8 reactions and 3 genes.

reaction | equation | compartment | EC | gene rule | PMID
HMR_8664 | (3S)-citramalyl-CoA <=> H2O + itaconyl-CoA | mitochondria | 4.2.1.56 | - | -
HMR_8662 | CoA + GTP + itaconate <=> GDP + itaconyl-CoA + Pi | mitochondria | 6.2.1.5 | (SUCLG1 and SUCLG2) or (SUCLG1 and SUCLA2) | -
HMR_8663 | ADP + itaconyl-CoA + Pi <=> ATP + CoA + itaconate | mitochondria | 6.2.1.5 | (SUCLG1 and SUCLG2) or (SUCLG1 and SUCLA2) | -
HMR_8665 | (3S)-citramalyl-CoA <=> H2O + mesaconyl-CoA | mitochondria | 4.2.1.56 | - | -
HMR_8667 | ADP + mesaconyl-CoA + Pi <=> ATP + CoA + mesaconate | mitochondria | 6.2.1.5 | (SUCLG1 and SUCLG2) or (SUCLG1 and SUCLA2) | -
HMR_8668 | CoA + GTP + mesaconate <=> GDP + mesaconyl-CoA + Pi | mitochondria | 6.2.1.5 | (SUCLG1 and SUCLG2) or (SUCLG1 and SUCLA2) | -
HMR_8669 | H2O + mesaconyl-CoA => acetyl-CoA + pyruvate | mitochondria | - | - | -
HMR_8666 | (3S)-citramalyl-CoA => acetyl-CoA + pyruvate | mitochondria | 4.1.3.25 | - | -

Subsystem: C5-branched dibasic acid metabolism